Pathway: O-Antigen nucleotide sugar biosynthesis - Thiothrix litoralis
KEGG pathway tlo00541
Organism: Thiothrix litoralis (Prokaryotes > Bacteria > other Gammaproteobacteria > Thiothrix)
The steps and any description are KEGG's general ones. This genome's genes are matched to them by orthology.
Only part of this genome's gene assignments is listed here.
Class: Metabolism > Glycan biosynthesis and metabolism

dTDP-L-Rha biosynthesis, Glc-1P => dTDP-L-Rha (module M00793, complete in this genome):
Step 1: D-Glucose 1-phosphate => dTDP-glucose. dTTP + D-Glucose 1-phosphate <=> Diphosphate + dTDP-glucose (R02328, EC 2.7.7.24). Catalysed by glucose-1-phosphate thymidylyltransferase: rfbA (J9253_04075).
Step 2: dTDP-glucose => dTDP-4-oxo-6-deoxy-D-glucose. dTDP-glucose <=> dTDP-4-oxo-6-deoxy-D-glucose + H2O (R06513, EC 4.2.1.46). Catalysed by dTDP-glucose 4,6-dehydratase: rfbB (J9253_04060).
Step 3: dTDP-4-oxo-6-deoxy-D-glucose <=> dTDP-4-dehydro-beta-L-rhamnose (R06514, EC 5.1.3.13). Catalysed by dTDP-4-dehydrorhamnose 3,5-epimerase: J9253_00230, rfbC (J9253_04070).
Step 4: dTDP-4-dehydro-beta-L-rhamnose => dTDP-L-rhamnose. dTDP-L-rhamnose + NADP+ <=> dTDP-4-dehydro-beta-L-rhamnose + NADPH + H+ (R02777, EC 1.1.1.133). Catalysed by dTDP-4-dehydrorhamnose reductase: rfbD (J9253_04065).

CMP-KDO biosynthesis, ribulose-5P => CMP-KDO (module M00063, complete in this genome):
Step 1: D-Ribulose 5-phosphate <=> D-Arabinose 5-phosphate. Reaction R01530.
Step 2: D-Arabinose 5-phosphate => 3-Deoxy-D-manno-octulosonate 8-phosphate. 3-Deoxy-D-manno-octulosonate 8-phosphate + Orthophosphate <=> Phosphoenolpyruvate + D-Arabinose 5-phosphate + H2O (R03254, EC 2.5.1.55). Catalysed by 2-dehydro-3-deoxyphosphooctonate aldolase (KDO 8-P synthase): kdsA (J9253_02310).
Step 3: 3-Deoxy-D-manno-octulosonate 8-phosphate => 3-Deoxy-D-manno-octulosonate. 3-Deoxy-D-manno-octulosonate 8-phosphate + H2O <=> 3-Deoxy-D-manno-octulosonate + Orthophosphate (R03350, EC 3.1.3.45). Catalysed by 3-deoxy-D-manno-octulosonate 8-phosphate phosphatase (KDO 8-P phosphatase): kdsC (J9253_08805).
Step 4: 3-Deoxy-D-manno-octulosonate => CMP-3-deoxy-D-manno-octulosonate. CTP + 3-Deoxy-D-manno-octulosonate <=> Diphosphate + CMP-3-deoxy-D-manno-octulosonate (R03351, EC 2.7.7.38). Catalysed by 3-deoxy-manno-octulosonate cytidylyltransferase (CMP-KDO synthetase): kdsB (J9253_08560).

GDP-D-Rha4N biosynthesis, Fru-6P => GDP-D-Rha4N (module M01006, complete in this genome):
Step 1: D-Fructose 6-phosphate => D-Mannose 6-phosphate. D-Mannose 6-phosphate <=> D-Fructose 6-phosphate (R00772, EC 5.3.1.8). Catalysed by mannose-1-phosphate guanylyltransferase / mannose-6-phosphate isomerase: J9253_14035.
Step 2: D-Mannose 6-phosphate <=> D-Mannose 1-phosphate (R01818, EC 5.4.2.8). Catalysed by phosphomannomutase: cpsG (J9253_12690); phosphomannomutase / phosphoglucomutase: J9253_04845.
Step 3: D-Mannose 1-phosphate <=> GDP-mannose. GTP + D-Mannose 1-phosphate <=> Diphosphate + GDP-mannose (R00885, EC 2.7.7.13). Catalysed by mannose-1-phosphate guanylyltransferase / mannose-6-phosphate isomerase: J9253_14035.
Step 4: GDP-mannose => GDP-4-dehydro-6-deoxy-D-mannose. GDP-mannose <=> GDP-4-dehydro-6-deoxy-D-mannose + H2O (R00888, EC 4.2.1.47). Catalysed by GDPmannose 4,6-dehydratase: gmd (J9253_14045).
Step 5: GDP-4-dehydro-6-deoxy-D-mannose => GDP-4-amino-4,6-dideoxy-alpha-D-mannose. GDP-4-amino-4,6-dideoxy-alpha-D-mannose + 2-Oxoglutarate <=> GDP-4-dehydro-6-deoxy-D-mannose + L-Glutamate (R10460, EC 2.6.1.102). Catalysed by perosamine synthetase: J9253_14080.

UDP-ManNAcA biosynthesis, UDP-GlcNAc => UDP-ManNAcA (module M01014, complete in this genome):
Step 1: UDP-N-acetyl-alpha-D-glucosamine <=> UDP-N-acetyl-D-mannosamine (R00420, EC 5.1.3.14). Catalysed by UDP-N-acetylglucosamine 2-epimerase (non-hydrolysing): wecB (J9253_00295).
Step 2: UDP-N-acetyl-D-mannosamine => UDP-N-acetyl-D-mannosaminouronate. UDP-N-acetyl-D-mannosamine + 2 NAD+ + H2O <=> UDP-N-acetyl-D-mannosaminouronate + 2 NADH + 2 H+ (R03317, EC 1.1.1.336). Catalysed by UDP-N-acetyl-D-mannosaminuronic acid dehydrogenase: wecC (J9253_00290).

ADP-LDmanHep biosynthesis, sedoheptulose-7P => ADP-LDmanHep (module M00064, partly present):
Step 1: Sedoheptulose 7-phosphate => D-glycero-beta-D-manno-Heptose 7-phosphate. Reaction R05645.
Step 2: D-glycero-beta-D-manno-Heptose 7-phosphate => D-glycero-beta-D-manno-Heptose 1,7-bisphosphate. ATP + D-glycero-beta-D-manno-Heptose 7-phosphate <=> ADP + D-glycero-beta-D-manno-Heptose 1,7-bisphosphate (R05646, EC 2.7.1.167). Catalysed by D-beta-D-heptose 7-phosphate kinase / D-beta-D-heptose 1-phosphate adenosyltransferase: hldE (J9253_01075).
Step 3: D-glycero-beta-D-manno-Heptose 1,7-bisphosphate => D-glycero-beta-D-manno-Heptose 1-phosphate. D-glycero-beta-D-manno-Heptose 1,7-bisphosphate + H2O <=> D-glycero-beta-D-manno-Heptose 1-phosphate + Orthophosphate (R05647, EC 3.1.3.82). Catalysed by D-glycero-D-manno-heptose 1,7-bisphosphate phosphatase: gmhB (J9253_18710).
Step 4: D-glycero-beta-D-manno-Heptose 1-phosphate => ADP-D-glycero-beta-D-manno-heptose. ATP + D-glycero-beta-D-manno-Heptose 1-phosphate <=> Diphosphate + ADP-D-glycero-beta-D-manno-heptose (R05644, EC 2.7.7.70). Catalysed by D-beta-D-heptose 7-phosphate kinase / D-beta-D-heptose 1-phosphate adenosyltransferase: hldE.
Step 5: ADP-D-glycero-beta-D-manno-heptose => ADP-L-glycero-beta-D-manno-heptose. Reaction R05176.

CDP-Abe biosynthesis, Glc-1P => CDP-Abe (module M01030, partly present):
Step 1: D-Glucose 1-phosphate <=> CDP-glucose. CTP + D-Glucose 1-phosphate <=> Diphosphate + CDP-glucose (R00956, EC 2.7.7.33). Catalysed by glucose-1-phosphate cytidylyltransferase: rfbF (J9253_00225).
Step 2: CDP-glucose => CDP-4-dehydro-6-deoxy-D-glucose. CDP-glucose <=> CDP-4-dehydro-6-deoxy-D-glucose + H2O (R02426, EC 4.2.1.45). Catalysed by CDP-glucose 4,6-dehydratase: rfbG (J9253_00235).
Step 3: CDP-4-dehydro-6-deoxy-D-glucose => CDP-4-dehydro-3,6-dideoxy-D-glucose. Reaction R03391 or R03392.
Step 4: CDP-4-dehydro-3,6-dideoxy-D-glucose => CDP-abequose. Reaction R08711.

Further reactions:
  UDP-N-acetyl-alpha-D-glucosamine => UDP-2-acetamido-2,6-dideoxy-beta-L-arabino-hexos-4-ulose. UDP-N-acetyl-alpha-D-glucosamine <=> UDP-2-acetamido-2,6-dideoxy-beta-L-arabino-hexos-4-ulose + H2O (R09697, EC 4.2.1.115). Catalysed by UDP-N-acetylglucosamine 4,6-dehydratase: pseB (J9253_00280).
  UDP-N-acetyl-alpha-D-glucosamine => UDP-2-acetamido-4-dehydro-2,6-dideoxyglucose. UDP-N-acetyl-alpha-D-glucosamine <=> UDP-2-acetamido-4-dehydro-2,6-dideoxyglucose + H2O (R10266, EC 4.2.1.135). Catalysed by UDP-N-acetylglucosamine 4,6-dehydratase: J9253_13060.
  UDP-glucose => UDP-glucuronate. UDP-glucose + H2O + 2 NAD+ <=> UDP-glucuronate + 2 NADH + 2 H+ (R00286, EC 1.1.1.22). Catalysed by UDPglucose 6-dehydrogenase: J9253_00300, J9253_19690.
  Pseudaminic acid => CMP-pseudaminic acid. Pseudaminic acid + CTP <=> CMP-pseudaminic acid + Diphosphate (R09843, EC 2.7.7.81). Catalysed by pseudaminic acid cytidylyltransferase: pseF (J9253_00270).
  D-glycero-alpha-D-manno-Heptose 1,7-bisphosphate => D-glycero-alpha-D-manno-Heptose 1-phosphate. D-glycero-alpha-D-manno-Heptose 1,7-bisphosphate + H2O <=> D-glycero-alpha-D-manno-Heptose 1-phosphate + Orthophosphate (R09771, EC 3.1.3.83). Catalysed by D-glycero-D-manno-heptose 1,7-bisphosphate phosphatase: gmhB.
  GDP-4-dehydro-6-deoxy-D-mannose => GDP-L-fucose. GDP-L-fucose + NADP+ <=> GDP-4-dehydro-6-deoxy-D-mannose + NADPH + H+ (R05692, EC 1.1.1.271). Catalysed by GDP-L-fucose synthase: J9253_14040.
  D-Glucose 1-phosphate <=> UDP-glucose. UTP + D-Glucose 1-phosphate <=> Diphosphate + UDP-glucose (R00289, EC 2.7.7.9). Catalysed by UTP--glucose-1-phosphate uridylyltransferase: galU (J9253_08480).
  N-Acetyl-alpha-D-glucosamine 1-phosphate => UDP-N-acetyl-alpha-D-glucosamine. UTP + N-Acetyl-alpha-D-glucosamine 1-phosphate <=> Diphosphate + UDP-N-acetyl-alpha-D-glucosamine (R00416, EC 2.7.7.23). Catalysed by bifunctional UDP-N-acetylglucosamine pyrophosphorylase / glucosamine-1-phosphate N-acetyltransferase: glmU (J9253_14890).

Modules complete in this genome:
  CMP-KDO biosynthesis, ribulose-5P => CMP-KDO (M00063)
  dTDP-L-Rha biosynthesis, Glc-1P => dTDP-L-Rha (M00793)
  GDP-L-Fuc biosynthesis, GDP-Man => GDP-L-Fuc (M01016)
  GDP-D-Rha4N biosynthesis, Fru-6P => GDP-D-Rha4N (M01006)
  UDP-ManNAcA biosynthesis, UDP-GlcNAc => UDP-ManNAcA (M01014)
